Organism: Fischerella muscicola CCMEE 5323. Proteins placed by automatic annotation (unreviewed entries).

Sub-pathway: sucrose from D-fructose 6-phosphate and UDP-alpha-D-glucose
Step 2 of 2: sucrose-phosphate phosphatase (EC 3.1.3.24). Genes: CEN44_15490 (A0A2N6K1A1)
  sucrose 6(F)-phosphate + H2O = sucrose + phosphate [RHEA:19289]

Pathway: sucrose biosynthesis (glycan biosynthesis) in Fischerella muscicola CCMEE 5323.
